Path2Models BMID000000142190: alpha-Linolenic acid metabolism
Organism: Mycosphaerella graminicola (strain CBS 115943 / IPO323)
5 reactions and 3 genes.
The model assigns no subsystems; reactions are grouped by the KEGG pathway of their KEGG reaction, so a group may be only a fragment of its pathway. Arrows are two-way because the pipeline did not curate directions.

1. R07896 (MNXR60557_i), EC 1.3.3.6
   FADH2 + OPC4-trans-2-enoyl-CoA <-> OPC4-CoA + FAD  (intracellular)
   Genes: MYCGRDRAFT_50735

2. R07892 (MNXR60556_i), EC 1.3.3.6
   FADH2 + OPC6-trans-2-enoyl-CoA <-> OPC6-CoA + FAD  (intracellular)
   Genes: MYCGRDRAFT_50735

3. R07888 (MNXR60555_i), EC 1.3.3.6
   FADH2 + OPC8-trans-2-enoyl-CoA <-> OPC8-CoA + FAD  (intracellular)
   Genes: MYCGRDRAFT_50735

4. R07859 (MNXR48832_i), EC 3.1.1.4
   alpha-linolenate + 1-acylglycerophosphocholine <-> a 1,2-diacyl-sn-glycero-3-phosphocholine + H2O  (intracellular)
   Genes: MYCGRDRAFT_11011 or MYCGRDRAFT_86046

5. R07860 (MNXR60536_i), EC 3.1.1.32
   2-acylglycerophosphocholine + alpha-linolenate <-> a 1,2-diacyl-sn-glycero-3-phosphocholine + H2O  (intracellular)
   Genes: MYCGRDRAFT_11011 or MYCGRDRAFT_86046